beta-Lactam resistance - Candidatus Sulfuricurvum sp. RIFRC-1
KEGG pathway sulr01501
Organism: Candidatus Sulfuricurvum sp. RIFRC-1 (Prokaryotes > Bacteria > Campylobacterota > Sulfuricurvum)
Genes are placed on KEGG's reference pathway by orthology. The organism may not use every step.
Class: Human Diseases > Drug resistance: antimicrobial

Interactions and regulation (reference wiring, genes placed by orthology)
* Key: -> activation, -| inhibition, => induced expression, =| repressed expression, --- binding, -+- dissociation, ..> indirect effect, -/- lost interaction, ... state change.
* beta-Lactam antibiotics -| B649_10490 [mrcA]; B649_05910 [mrdA]; B649_10645 [ftsI]; the complex of B649_05760 [acrB]/B649_08105 [acrB] + B649_05755 [acrA]/B649_08100 [acrA] + B649_05455 [tolC] group (B649_05455 [tolC], B649_05750 [tolC], B649_07595 [tolC], B649_07895 [tolC], B649_08110 [oprM])

Genes
* B649_05755: hypothetical protein [K03585]
* B649_08100: hypothetical protein [K03585]
* B649_05760: hypothetical protein [K18138]
* B649_08105: hypothetical protein [K18138]
* B649_08110: hypothetical protein [K18139]
* B649_05455: hypothetical protein [K12340]
* B649_05750: hypothetical protein [K12340]
* B649_07595: hypothetical protein [K12340]
* B649_07895: hypothetical protein [K12340]
* B649_10490: penicillin-binding protein, 1a family [K05366; EC 2.4.99.28, 3.4.16.4]
* B649_05910: penicillin-binding protein 2 [K05515; EC 3.4.16.4]
* B649_10645: hypothetical protein [K03587; EC 3.4.16.4]
